Minicystis-rosea (paromita98/RECONSTRUCTION-OF-GENOME-SCALE-METABOLIC-MODEL): methylaspartate cycle
Organism: Minicystis rosea
30 reactions and 14 genes.

1. L-Glutamate:NAD+ oxidoreductase (deaminating) (rxn00182_c0), EC 1.4.1.3
   H2O + NAD + L-Glutamate ⇌ H+ + NH3 + NADH + 2-Oxoglutarate  (cytosol)
   Genes: NZ_CP016211_1_7954315_7953320
   KEGG R00243; MetaNetX MNXR100085

2. (S)-malate:NAD+ oxidoreductase (rxn00248_c0), EC 1.1.1.37
   NAD + L-Malate ⇌ H+ + NADH + Oxaloacetate  (cytosol)
   Genes: NZ_CP016211_1_13139502_13138576
   KEGG R00342; MetaNetX MNXR101439

3. acetyl-CoA:oxaloacetate C-acetyltransferase (thioester-hydrolysing) (rxn00256_c0), EC 2.3.3.3, 2.3.3.16, 2.3.3.1, 4.1.3.7
   H2O + Acetyl-CoA + Oxaloacetate → H+ + CoA + Citrate  (cytosol)
   KEGG R00351; MetaNetX MNXR96920

4. citrate hydroxymutase (rxn00973_c0), EC 4.2.1.3, 4.2.1.4
   Citrate ⇌ Isocitrate  (cytosol)
   KEGG R01324; MetaNetX MNXR95384

5. Isocitrate:NADP+ oxidoreductase (decarboxylating) (rxn00198_c0), EC 1.1.1.42
   NADP + Isocitrate → CO2 + 2-Oxoglutarate + NADPH  (cytosol)
   Genes: NZ_CP016211_1_8034820_8033525
   KEGG R00267; MetaNetX MNXR100781

6. Isocitrate:NADP+ oxidoreductase (decarboxylating) (rxn01387_c0), EC 1.1.1.42
   NADP + Isocitrate ⇌ H+ + NADPH + Oxalosuccinate  (cytosol)
   Genes: NZ_CP016211_1_8034820_8033525
   KEGG R01899; MetaNetX MNXR105340

7. oxalosuccinate carboxy-lyase (2-oxoglutarate-forming) (rxn00199_c0), EC 1.1.1.42
   H+ + Oxalosuccinate → CO2 + 2-Oxoglutarate  (cytosol)
   Genes: NZ_CP016211_1_8034820_8033525
   KEGG R00268; MetaNetX MNXR105305

8. Isocitrate:NADP+ oxidoreductase (rxn15278_c0), EC 1.1.1.42
   NADP + D-threo-Isocitric acid ⇌ H+ + NADPH + Oxalosuccinate  (cytosol)
   Genes: NZ_CP016211_1_8034820_8033525

9. Isocitrate:NADP+ oxidoreductase (rxn15279_c0), EC 1.1.1.42
   NADP + D-erythro-Isocitric acid ⇌ H+ + NADPH + Oxalosuccinate  (cytosol)
   Genes: NZ_CP016211_1_8034820_8033525

10. isocitrate hydro-lyase (cis-aconitate-forming) (rxn01388_c0), EC 4.2.1.3, 4.2.1.4
   Isocitrate ⇌ H2O + cis-Aconitate  (cytosol)
   KEGG R01900; MetaNetX MNXR95387

11. citrate hydro-lyase (cis-aconitate-forming) (rxn00974_c0), EC 4.2.1.3, 4.2.1.4
   Citrate ⇌ H2O + cis-Aconitate  (cytosol)
   KEGG R01325; MetaNetX MNXR95386

12. isocitrate hydro-lyase (cis-aconitate-forming) (rxn15280_c0), EC 4.2.1.3, 4.2.1.4
   D-threo-Isocitric acid ⇌ H2O + cis-Aconitate  (cytosol)

13. isocitrate hydro-lyase (cis-aconitate-forming) (rxn15281_c0), EC 4.2.1.3, 4.2.1.4
   D-erythro-Isocitric acid ⇌ H2O + cis-Aconitate  (cytosol)

14. citrate hydroxymutase (rxn15171_c0), EC 4.2.1.3, 4.2.1.4
   Citrate ⇌ D-threo-Isocitric acid  (cytosol)

15. Isocitrate:NADP+ oxidoreductase (decarboxylating) (rxn15022_c0), EC 1.1.1.42
   NADP + D-threo-Isocitric acid → CO2 + 2-Oxoglutarate + NADPH  (cytosol)
   Genes: NZ_CP016211_1_8034820_8033525

16. citrate hydroxymutase (rxn15172_c0), EC 4.2.1.3, 4.2.1.4
   Citrate ⇌ D-erythro-Isocitric acid  (cytosol)

17. Isocitrate:NADP+ oxidoreductase (decarboxylating) (rxn15023_c0), EC 1.1.1.42
   NADP + D-erythro-Isocitric acid → CO2 + 2-Oxoglutarate + NADPH  (cytosol)
   Genes: NZ_CP016211_1_8034820_8033525

18. (R)-Methylmalonyl-CoA CoA-carbonylmutase (rxn00602_c0), EC 5.4.99.2
   L-methylmalonyl-CoA ⇌ Succinyl-CoA  (cytosol)
   Genes: NZ_CP016211_1_1650871_1652901
   KEGG R00833; MetaNetX MNXR101661

19. Succinate:CoA ligase (ADP-forming) (rxn00285_c0), EC 6.2.1.5
   ATP + CoA + Succinate ⇌ ADP + Phosphate + Succinyl-CoA  (cytosol)
   Genes: NZ_CP016211_1_10064268_10063198
   KEGG R00405; MetaNetX MNXR104635

20. (S)-malate hydro-lyase (fumarate-forming) (rxn00799_c0), EC 4.2.1.2
   L-Malate ⇌ H2O + Fumarate  (cytosol)
   Genes: NZ_CP016211_1_11113102_11111726 or NZ_CP016211_1_14365891_14364290 or NZ_CP016211_1_1559109_1557739
   KEGG R01082; MetaNetX MNXR99705

21. fumarate reductase (rxn08527_c0), EC 1.3.5.1
   Fumarate + Menaquinol 8 → Succinate + Menaquinone 8  (cytosol)
   Genes: NZ_CP016211_1_10595290_10594667 or NZ_CP016211_1_7375714_7374044

22. fumarate reductase complex (i.e. FRD, involved in anaerobic respiration, repressed in aerobic respiration) (rxn09272_c0), EC 1.3.5.1
   Succinate + Ubiquinone-8 → Fumarate + Ubiquinol-8  (cytosol)
   Genes: NZ_CP016211_1_10595290_10594667 or NZ_CP016211_1_7375714_7374044

23. fumarate reductase (rxn08528_c0), EC 1.3.5.1
   Fumarate + 2-Demethylmenaquinol 8 → Succinate + 2-Demethylmenaquinone 8  (cytosol)
   Genes: NZ_CP016211_1_10595290_10594667 or NZ_CP016211_1_7375714_7374044

24. Succinic dehydrogenase (rxn09417_c0), EC 1.3.5.1
   Succinate + Ubiquinone-6 → Fumarate + Ubiquinol-6  (cytosol)
   Genes: NZ_CP016211_1_10595290_10594667 or NZ_CP016211_1_7375714_7374044

25. succinate dehydrogenase (menaquinol 7:0 proton) (rxn13706_c0), EC 1.3.5.1
   Fumarate [cytosol] + mql7 [extracellular space] ⇌ Succinate [cytosol] + Menaquinone 7 [extracellular space]
   Genes: NZ_CP016211_1_10595290_10594667 or NZ_CP016211_1_7375714_7374044

26. succinate dehydrogenase (methylmenaquinol 7: 0proton) (rxn13707_c0), EC 1.3.5.1
   Fumarate [cytosol] + methymenaquinol 7 [extracellular space] → Succinate [cytosol] + methylmenaquinone 7 [extracellular space]
   Genes: NZ_CP016211_1_10595290_10594667 or NZ_CP016211_1_7375714_7374044

27. Propanoyl-CoA:carbon-dioxide ligase (ADP-forming) (rxn01355_c0), EC 6.4.1.3
   ATP + H2CO3 + Propionyl-CoA → H+ + ADP + Phosphate + D-methylmalonyl-CoA  (cytosol)
   Genes: NZ_CP016211_1_14590056_14588518 or NZ_CP016211_1_15134941_15133583 or NZ_CP016211_1_2610312_2608828 or NZ_CP016211_1_9509500_9507977
   KEGG R01859; MetaNetX MNXR103100

28. Methylmalonyl-CoA epimerase (rxn01996_c0), EC 5.1.99.1
   L-methylmalonyl-CoA ⇌ D-methylmalonyl-CoA  (cytosol)
   KEGG R02765; MetaNetX MNXR101657

29. Itaconate:CoA ligase (ADP-forming) (rxn01731_c0), EC 6.2.1.5
   H+ + ATP + CoA + Itaconate ⇌ ADP + Phosphate + Itaconyl-CoA  (cytosol)
   Genes: NZ_CP016211_1_10064268_10063198
   KEGG R02404; MetaNetX MNXR100884

30. butanoyl-CoA:carbon-dioxide ligase (ADP-forming) (rxn14157_c0), EC 6.4.1.3
   4 H+ + ATP + H2CO3 + Butyryl-CoA → ADP + Phosphate + Ethylmalonyl-CoA  (cytosol)
   Genes: NZ_CP016211_1_14590056_14588518 or NZ_CP016211_1_15134941_15133583 or NZ_CP016211_1_2610312_2608828 or NZ_CP016211_1_9509500_9507977
   KEGG R08924; MetaNetX MNXR112415

Genes: NZ_CP016211_1_7954315_7953320, NZ_CP016211_1_8034820_8033525, NZ_CP016211_1_13139502_13138576, NZ_CP016211_1_10064268_10063198, NZ_CP016211_1_1650871_1652901, NZ_CP016211_1_11113102_11111726, NZ_CP016211_1_14365891_14364290, NZ_CP016211_1_1559109_1557739, NZ_CP016211_1_14590056_14588518, NZ_CP016211_1_15134941_15133583, NZ_CP016211_1_2610312_2608828, NZ_CP016211_1_9509500_9507977, NZ_CP016211_1_10595290_10594667, NZ_CP016211_1_7375714_7374044